External stimuli response > toxic compounds > arsenic > glutathione-mediated detoxification > class lambda glutathione S-transferase
Dioscorea dumetorum, MapMan bin assignment (PLAZA 5.0)

Identifier: 26.7.2.3.2
Parent bin: External stimuli response > toxic compounds > arsenic > glutathione-mediated detoxification

Genes assigned to this bin (2):
- DDU610G0010
- DDU256G0603
